Organism: Punica granatum
Source: MapMan bin assignment (PLAZA 5.0)

Genes assigned to this bin (2):
- PGR031G2324
- PGR102G1512

MapMan bin: RNA biosynthesis > DNA-dependent RNA polymerase (Pol) complexes > Pol I-V shared regulatory components > subunit 11
Identifier: 15.1.6.9
Parent bin: RNA biosynthesis > DNA-dependent RNA polymerase (Pol) complexes > Pol I-V shared regulatory components
